A KEGG organism pathway
Organism: Nonomuraea coxensis (Prokaryotes > Bacteria > Actinomycetota > Nonomuraea)
The steps and any description are KEGG's general ones. This genome's genes are matched to them by orthology.

[Reactions]
* Homogentisate => 4-Maleylacetoacetate. Homogentisate + Oxygen <=> 4-Maleylacetoacetate (R02519, EC 1.13.11.5). Catalysed by homogentisate 1,2-dioxygenase: hmgA (Nocox_38860).
* 4-Fumarylacetoacetate => Fumarate + Acetoacetate. Acetoacetate + Fumarate <=> 4-Fumarylacetoacetate + H2O (R01364, EC 3.7.1.2). Catalysed by fumarylacetoacetase: Nocox_38870.
* Acrylamide => Acrylic acid. Acrylic acid + Ammonia <=> Acrylamide + H2O (R05551, EC 3.5.1.4). Catalysed by amidase: aam1 (Nocox_02990), aam2 (Nocox_15480), nylA (Nocox_42075).
* 2-Phenylacetamide => Phenylacetic acid. 2-Phenylacetamide + H2O <=> Phenylacetic acid + Ammonia (R02540, EC 3.5.1.4). Catalysed by amidase: aam1, aam2, nylA.

This pathway is Styrene degradation - Nonomuraea coxensis.
KEGG pathway ncx00643
Class: Metabolism > Xenobiotics biodegradation and metabolism
